EIF5A hypusination in Plectosphaerella cucumerina

Class: Protein modification. Proteins placed by automatic annotation (unreviewed entries).

Member: deoxyhypusine monooxygenase (EC 1.14.99.29). Genes: LIA1 (B0T11DRAFT_118267, A0A8K0TBU7)
  [eIF5A protein]-deoxyhypusine + AH2 + O2 = [eIF5A protein]-hypusine + A + H2O [RHEA:14101]
